Pathway: Folate transport and metabolism - Promicromonospora sp. Populi
KEGG pathway prou04981
Organism: Promicromonospora sp. Populi (Prokaryotes > Bacteria > Actinomycetota > Promicromonospora)
Derived from the reference map by orthology, which does not show that the pathway is active here.
Only part of this genome's gene assignments is listed here.
Class: Organismal Systems > Digestive system

Genes:
  metH (AB1046_07430): 5-methyltetrahydrofolate--homocysteine methyltransferase [K00548; EC 2.1.1.13]
  glyA (AB1046_20660): glycine hydroxymethyltransferase [K00600; EC 2.1.2.1]
